# Cell wall organisation > cellulose > cellulose modification > class-B endo-1,4-beta-glucanase

Organism: Aquilegia oxysepala
Source: MapMan bin assignment (PLAZA 5.0)

Genes assigned to this bin (3):
- Aqoxy5G01943
- Aqoxy3G00047
- Aqoxy5G00788

Identifier: 21.1.3.1
Parent bin: Cell wall organisation > cellulose > cellulose modification
